One subsystem of EMBL GEMs Bacillus anthracis str Ames, a genome-scale metabolic model of Bacillus anthracis str Ames: 30 reactions and 39 genes.
The model file names no subsystems; reactions are grouped by the subsystem or pathway that their identifiers have in BiGG, VMH, KEGG or MetaCyc, so a group may be only a fragment of its pathway.

reaction | equation | compartment | EC | gene rule | PMID
Adenosylmethionine decarboxylase | S-Adenosyl-L-methionine + H+ => S-Adenosylmethioninamine + CO2 | cytosol | 4.1.1.50 | NP_847028.1 | -
Spermidine synthase | S-Adenosylmethioninamine + Putrescine => 5-Methylthioadenosine + H+ + Spermidine | cytosol | 2.5.1.16 | NP_847613.1 or NP_847770.1 | -
Methylthioadenosine nucleosidase | 5-Methylthioadenosine + H2O => 5-Methylthio-D-ribose + Adenine | cytosol | 3.2.2.9 | NP_845207.1 or NP_846821.1 | -
5-methylthioribose kinase | 5-Methylthio-D-ribose + ATP => ADP + H+ + 5-Methylthio-5-deoxy-D-ribose 1-phosphate | cytosol | 2.7.1.100 | NP_846487.1 | -
5-methylthioribose-1-phosphate isomerase | 5-Methylthio-5-deoxy-D-ribose 1-phosphate <=> 5-Methylthio-5-deoxy-D-ribulose 1-phosphate | cytosol | 5.3.1.23 | NP_842894.1 or NP_846486.1 | -
5-Methylthio-5-deoxy-D-ribulose 1-phosphate dehydratase | 5-Methylthio-5-deoxy-D-ribulose 1-phosphate => H2O + 2,3-diketo-5-methylthio-1-phosphopentane | cytosol | 4.2.1.109 | NP_846492.1 | -
Aminopeptidase (pro-gly) | H2O + L-Prolinylglycine => Glycine + L-Proline | cytosol | - | NP_844872.1 or NP_847341.1 | -
Argininosuccinate synthase | L-Aspartate + ATP + L-Citrulline => AMP + N(omega)-(L-Arginino)succinate + H+ + Diphosphate | cytosol | 6.3.4.5 | NP_847081.1 | -
Argininosuccinate lyase | N(omega)-(L-Arginino)succinate <=> L-Arginine + Fumarate | cytosol | 4.3.2.1 | NP_845874.1 or NP_847080.1 | -
Arginine decarboxylase | L-Arginine + H+ => Agmatine + CO2 | cytosol | 4.1.1.19 | NP_846410.1 | -
Agmatinase | Agmatine + H2O => Putrescine + Urea | cytosol | 3.5.3.11 | NP_847769.1 | -
Putrescine Transaminase | 2-Oxoglutarate + Putrescine => 4-Aminobutanal + L-Glutamate | cytosol | 2.6.1.82 | - | -
Aminobutyraldehyde dehydrogenase | 4-Aminobutanal + H2O + NAD+ => 4-Aminobutanoate + 2 H+ + NADH | cytosol | 1.2.1.3 | NP_843764.1 or NP_845879.1 | -
4-aminobutyrate transaminase | 4-Aminobutanoate + 2-Oxoglutarate => L-Glutamate + Succinic semialdehyde | cytosol | 2.6.1.19 | NP_842872.1 or NP_844679.1 | -
N-acetylglutamate synthase | Acetyl-CoA + L-Glutamate => N-Acetyl-L-glutamate + CoA + H+ | cytosol | 2.3.1.1 | NP_842813.1 or NP_843348.1 or NP_846586.1 | -
Acetylglutamate kinase | N-Acetyl-L-glutamate + ATP => N-Acetyl-L-glutamyl 5-phosphate + ADP | cytosol | 2.7.2.8 | NP_846585.1 | -
N-acetyl-g-glutamyl-phosphate reductase | N-Acetyl-L-glutamate 5-semialdehyde + NADP+ + Phosphate <=> N-Acetyl-L-glutamyl 5-phosphate + H+ + NADPH | cytosol | 1.2.1.38 | NP_846587.1 | -
Acetylornithine transaminase | N2-Acetyl-L-ornithine + 2-Oxoglutarate <=> N-Acetyl-L-glutamate 5-semialdehyde + L-Glutamate | cytosol | 2.6.1.11 | NP_845360.1 or NP_846584.1 | -
Glutamate 5-kinase | ATP + L-Glutamate => ADP + L-Glutamate 5-phosphate | cytosol | 2.7.2.11 | NP_845326.1 | -
Glutamate-5-semialdehyde dehydrogenase | L-Glutamate 5-phosphate + H+ + NADPH => L-Glutamate 5-semialdehyde + NADP+ + Phosphate | cytosol | 1.2.1.41 | NP_845325.1 | -
L-glutamate 5-semialdehyde dehydratase (spontaneous) | L-Glutamate 5-semialdehyde => 1-Pyrroline-5-carboxylate + H+ + H2O | cytosol | - | none (spontaneous) | -
1-pyrroline-5-carboxylate dehydrogenase | 1-Pyrroline-5-carboxylate + 2 H2O + NAD+ => L-Glutamate + H+ + NADH | cytosol | 1.5.1.12 | NP_842858.1 | -
2-keto-4-methylthiobutyrate transamination | L-Glutamate + 2-keto-4-methylthiobutyrate => 2-Oxoglutarate + L-Methionine | cytosol | 2.6.1.5, 2.6.1.57 | NP_846942.1 | -
Ornithine transaminase | 2-Oxoglutarate + Ornithine => L-Glutamate + L-Glutamate 5-semialdehyde | cytosol | 2.6.1.13 | NP_845360.1 | -
Pyrroline-5-carboxylate reductase | 1-Pyrroline-5-carboxylate + 2 H+ + NADPH => NADP+ + L-Proline | cytosol | 1.5.1.2 | NP_842760.1 or NP_845327.1 or NP_846590.1 or NP_846776.2 | -
Pyrroline-5-carboxylate reductase(nadh) | 1-Pyrroline-5-carboxylate + 2 H+ + NADH => NAD+ + L-Proline | cytosol | 1.5.99.8 | NP_845327.1 | -
Succinate-semialdehyde dehydrogenase (NAD) | H2O + NAD+ + Succinic semialdehyde => 2 H+ + NADH + Succinate | cytosol | 1.2.1.24 | NP_842874.1 | -
Succinate-semialdehyde dehydrogenase (NADP) | H2O + NADP+ + Succinic semialdehyde => 2 H+ + NADPH + Succinate | cytosol | 1.2.1.79 | NP_842874.1 | -
Carbamoyl-phosphate synthase (glutamine-hydrolysing) | 2 ATP + L-Glutamine + H2O + Bicarbonate => 2 ADP + Carbamoyl phosphate + L-Glutamate + 2 H+ + Phosphate | cytosol | 6.3.5.5 | NP_846266.1 and NP_846267.1 | -
Ornithine cyclodeaminase | Ornithine => Ammonium + L-Proline | cytosol | 4.3.1.12 | NP_843413.1 | -

Subsystem: Arginine and proline metabolism